A KEGG organism pathway
Organism: Geobacter pickeringii (Prokaryotes > Bacteria > Thermodesulfobacteriota > Geobacter)
Projected from a reference pathway through KEGG orthologs, so not all of it need apply to this organism.

Reaction sequence 1:
1) UDP-glucose <=> UDP-alpha-D-galactose (R00291, EC 5.1.3.2). Catalysed by UDP-glucose 4-epimerase: GPICK_07650, GPICK_10370.
2) UDP-alpha-D-galactose <=> UDP-alpha-D-galactofuranose (R00505, EC 5.4.99.9). Catalysed by UDP-galactopyranose mutase: GPICK_08525.

Further reactions:
  alpha-D-Galactose 1-phosphate + UDP-glucose <=> UDP-alpha-D-galactose + D-Glucose 1-phosphate. UDP-glucose + alpha-D-Galactose 1-phosphate <=> D-Glucose 1-phosphate + UDP-alpha-D-galactose (R00955, EC 2.7.7.12). Catalysed by UDPglucose--hexose-1-phosphate uridylyltransferase: GPICK_14555.
  D-Tagatose 6-phosphate <=> D-Tagatose 1,6-bisphosphate. D-Tagatose 6-phosphate + ATP <=> D-Tagatose 1,6-bisphosphate + ADP (R03236, EC 2.7.1.11). Catalysed by 6-phosphofructokinase 1: GPICK_05375; ATP-dependent phosphofructokinase / diphosphate-dependent phosphofructokinase: GPICK_08095.
  D-Tagatose 6-phosphate <=> D-Tagatose 1,6-bisphosphate. CTP + D-Tagatose 6-phosphate <=> CDP + D-Tagatose 1,6-bisphosphate (R03237, EC 2.7.1.11). Catalysed by 6-phosphofructokinase 1: GPICK_05375.
  D-Tagatose 6-phosphate <=> D-Tagatose 1,6-bisphosphate. UTP + D-Tagatose 6-phosphate <=> UDP + D-Tagatose 1,6-bisphosphate (R03238, EC 2.7.1.11). Catalysed by 6-phosphofructokinase 1: GPICK_05375.
  D-Tagatose 6-phosphate <=> D-Tagatose 1,6-bisphosphate. ITP + D-Tagatose 6-phosphate <=> IDP + D-Tagatose 1,6-bisphosphate (R03239, EC 2.7.1.11). Catalysed by 6-phosphofructokinase 1: GPICK_05375.
  alpha-D-Glucose <=> alpha-D-Glucose 6-phosphate. ATP + alpha-D-Glucose <=> ADP + alpha-D-Glucose 6-phosphate (R01786, EC 2.7.1.2). Catalysed by glucokinase: GPICK_08090.
  D-Glucose 1-phosphate <=> UDP-glucose. UTP + D-Glucose 1-phosphate <=> Diphosphate + UDP-glucose (R00289, EC 2.7.7.9). Catalysed by UTP--glucose-1-phosphate uridylyltransferase: GPICK_11930.

The pathway described above: Galactose metabolism - Geobacter pickeringii
KEGG pathway gpi00052
Class: Metabolism > Carbohydrate metabolism

Modules complete in this genome:
  UDP-Galf biosynthesis, UDP-Glc => UDP-Galf (M01004)
